Organism: Setaria viridis
Source: MapMan bin assignment (PLAZA 5.0)

Genes assigned to this bin (1):
- LOC117854478 (DNA repair protein XRCC2 homolog)

MapMan bin: DNA damage response > homologous recombination repair (HR) > single-strand annealing (SSA) pathway > protein factor (XRCC2)
Identifier: 14.3.8.3
Parent bin: DNA damage response > homologous recombination repair (HR) > single-strand annealing (SSA) pathway
